DTDP-L-rhamnose biosynthesis in Xanthobacter tagetidis

Class: Carbohydrate biosynthesis. Proteins placed by automatic annotation (unreviewed entries).

Member: dTDP-4-dehydrorhamnose 3,5-epimerase (EC 5.1.3.13). Genes: rfbC (D9R14_12030, A0A3L7ADN9)
  dTDP-4-dehydro-6-deoxy-alpha-D-glucose = dTDP-4-dehydro-beta-L-rhamnose [RHEA:16969]
Member: dTDP-4-dehydrorhamnose reductase (EC 1.1.1.133). Genes: rfbD (D9R14_12040, A0A3L7AFU2)
  dTDP-beta-L-rhamnose + NADP(+) = dTDP-4-dehydro-beta-L-rhamnose + NADPH + H(+) [RHEA:21796]
